MapMan bin: Lipid metabolism > fatty acid biosynthesis > endoplasmic reticulum-localized fatty acid elongase (FAE) system > fatty acid elongation complex
Species: Utricularia gibba
Database: MapMan bin assignment (PLAZA 5.0)
Identifier: 5.1.6.1
Parent bin: Lipid metabolism > fatty acid biosynthesis > endoplasmic reticulum-localized fatty acid elongase (FAE) system
Child terms with annotated genes: Lipid metabolism > fatty acid biosynthesis > endoplasmic reticulum-localized fatty acid elongase (FAE) system > fatty acid elongation complex > 3-ketoacyl-CoA reductase (KCR) (4); Lipid metabolism > fatty acid biosynthesis > endoplasmic reticulum-localized fatty acid elongase (FAE) system > fatty acid elongation complex > enoyl-CoA reductase (ECR) (2); Lipid metabolism > fatty acid biosynthesis > endoplasmic reticulum-localized fatty acid elongase (FAE) system > fatty acid elongation complex > condensing enzyme activities (34)

Lipid metabolism > fatty acid biosynthesis > endoplasmic reticulum-localized fatty acid elongase (FAE) system > fatty acid elongation complex > 3-ketoacyl-CoA reductase (KCR) (4):
- unitig_21.g20488
- unitig_52.g17186
- unitig_699.g19941
- unitig_747.g21137

Lipid metabolism > fatty acid biosynthesis > endoplasmic reticulum-localized fatty acid elongase (FAE) system > fatty acid elongation complex > enoyl-CoA reductase (ECR) (2):
unitig_736.g22316, unitig_899.g15066

Lipid metabolism > fatty acid biosynthesis > endoplasmic reticulum-localized fatty acid elongase (FAE) system > fatty acid elongation complex > condensing enzyme activities (34):
unitig_748.g8503 unitig_748.g8504 unitig_748.g8499 unitig_736.g22434 unitig_26.g10018 unitig_749.g14012 unitig_736.g22452 unitig_748.g8755 unitig_748.g8510 unitig_748.g8509 unitig_748.g8321 unitig_32.g11665 unitig_46.g18420 unitig_37.g12373 unitig_749.g13849 unitig_37.g11943 unitig_32.g11892 unitig_46.g18581 unitig_748.g8203 unitig_32.g10765 unitig_26.g9019 unitig_46.g18423 unitig_46.g18669 unitig_0.g2610 unitig_748.g8516
unitig_748.g8511 unitig_749.g14085 unitig_899.g14884 unitig_37.g12226 unitig_32.g11158 unitig_37.g12290 unitig_747.g21885 unitig_748.g7373 unitig_747.g22019
